Organism: Ferrimonas aestuarii. Proteins placed by automatic annotation (unreviewed entries).

Member: phosphatidylglycerol--prolipoprotein diacylglyceryl transferase (EC 2.5.1.145). Genes: lgt (FCL42_08855, A0A4V5NYM6)
  L-cysteinyl-[prolipoprotein] + a 1,2-diacyl-sn-glycero-3-phospho-(1'-sn-glycerol) = an S-1,2-diacyl-sn-glyceryl-L-cysteinyl-[prolipoprotein] + sn-glycerol 1-phosphate + H(+) [RHEA:56712]

Pathway: lipoprotein biosynthesis (diacylglyceryl transfer) (protein modification) in Ferrimonas aestuarii.
